# Protein homeostasis > ubiquitin-proteasome system > ubiquitin-fold protein conjugation > CULLIN-based E3 ubiquitin ligase activities > CUL1-based/SCF E3 ubiquitin ligase complexes > F-BOX regulatory substrate adaptor activities > substrate adaptor

Organism: Solanum tuberosum
Source: MapMan bin assignment (Mercator4 v7, UniTato)

Genes assigned to this bin (1):
- Soltu.DM.03G023200

Identifier: 19.2.2.12.3.3.22
Parent bin: Protein homeostasis > ubiquitin-proteasome system > ubiquitin-fold protein conjugation > CULLIN-based E3 ubiquitin ligase activities > CUL1-based/SCF E3 ubiquitin ligase complexes > F-BOX regulatory substrate adaptor activities
